Organism: Aquilegia oxysepala
Source: MapMan bin assignment (PLAZA 5.0)

Genes assigned to this bin (1):
- Aqoxy2G02783

MapMan bin: Lipid metabolism > lipid degradation > fatty acid degradation > glyoxylate cycle > acetate-malate shunt > peroxisomal acetyl-CoA synthetase (ACN/BZU)
Identifier: 5.7.3.6.6.1
Parent bin: Lipid metabolism > lipid degradation > fatty acid degradation > glyoxylate cycle > acetate-malate shunt
